Protoporphyrin-IX biosynthesis in Candidatus Aramenus sulfurataquae

Class: Porphyrin-containing compound metabolism. Proteins placed by automatic annotation (unreviewed entries).

Sub-pathway: 5-aminolevulinate from L-glutamyl-tRNA(Glu)
Step 1 of 2: glutamyl-tRNA reductase (EC 1.2.1.70). Genes: hemA (ASUL_05276, W7KXH0)
  (S)-4-amino-5-oxopentanoate + tRNA(Glu) + NADP(+) = L-glutamyl-tRNA(Glu) + NADPH + H(+) [RHEA:12344]
Step 2 of 2: glutamate-1-semialdehyde 2,1-aminomutase (EC 5.4.3.8). Genes: hemL (ASUL_05266, W7KJ53)
  (S)-4-amino-5-oxopentanoate = 5-aminolevulinate [RHEA:14265]

Sub-pathway: coproporphyrinogen-III from 5-aminolevulinate
Step 1 of 4: porphobilinogen synthase (EC 4.2.1.24). Genes: ASUL_05271 (W7KVT2)
  2 5-aminolevulinate = porphobilinogen + 2 H2O + H(+) [RHEA:24064]
